# Solute transport > carrier-mediated transport > glycerate:glycolate transporter (PLGG1)

Organism: Citrus clementina
Source: MapMan bin assignment (PLAZA 5.0)

Genes assigned to this bin (1):
- LOC18042326 (plastidal glycolate/glycerate translocator 1, chloroplastic)

Identifier: 24.2.18
Parent bin: Solute transport > carrier-mediated transport
